Protein neddylation in Callorhinchus milii

Class: Protein modification. Proteins placed by automatic annotation (unreviewed entries).

Other members. Genes: V9KCE5, V9KQ72, V9KR96, uba3 (A0A4W3HF41), nae1 (A0A4W3IZC4)
